A KEGG organism pathway
Organism: Shewanella avicenniae (Prokaryotes > Bacteria > other Gammaproteobacteria > Shewanella)
Projected from a reference pathway through KEGG orthologs, so not all of it need apply to this organism.

## Reaction sequence 1
Step 1: Chorismate <=> Isochorismate (R01717, EC 5.4.4.2). Catalysed by menaquinone-specific isochorismate synthase: JYB87_00695.
Step 2: Isochorismate => 2-Succinyl-5-enolpyruvyl-6-hydroxy-3-cyclohexene-1-carboxylate. Isochorismate + 2-Oxoglutarate <=> 2-Succinyl-5-enolpyruvyl-6-hydroxy-3-cyclohexene-1-carboxylate + CO2 (R08165, EC 2.2.1.9). Catalysed by 2-succinyl-5-enolpyruvyl-6-hydroxy-3-cyclohexene-1-carboxylate synthase: JYB87_00895.
Step 3: 2-Succinyl-5-enolpyruvyl-6-hydroxy-3-cyclohexene-1-carboxylate => (1R,6R)-6-Hydroxy-2-succinylcyclohexa-2,4-diene-1-carboxylate. 2-Succinyl-5-enolpyruvyl-6-hydroxy-3-cyclohexene-1-carboxylate <=> (1R,6R)-6-Hydroxy-2-succinylcyclohexa-2,4-diene-1-carboxylate + Pyruvate (R08166, EC 4.2.99.20). Catalysed by 2-succinyl-6-hydroxy-2,4-cyclohexadiene-1-carboxylate synthase: menH (JYB87_00890).
Step 4: (1R,6R)-6-Hydroxy-2-succinylcyclohexa-2,4-diene-1-carboxylate => 2-Succinylbenzoate. 2-Succinylbenzoate + H2O <=> (1R,6R)-6-Hydroxy-2-succinylcyclohexa-2,4-diene-1-carboxylate (R04031, EC 4.2.1.113). Catalysed by o-succinylbenzoate synthase: menC (JYB87_00885).
Step 5: 2-Succinylbenzoate => 2-Succinylbenzoyl-CoA. ATP + 2-Succinylbenzoate + CoA <=> AMP + Diphosphate + 2-Succinylbenzoyl-CoA (R04030, EC 6.2.1.26). Catalysed by o-succinylbenzoate---CoA ligase: menE (JYB87_00880).
Step 6: 2-Succinylbenzoyl-CoA <=> 1,4-Dihydroxy-2-naphthoyl-CoA. 2-Succinylbenzoyl-CoA <=> 1,4-Dihydroxy-2-naphthoyl-CoA + H2O (R07263, EC 4.1.3.36). Catalysed by naphthoate synthase: JYB87_18395.
Step 7: 1,4-Dihydroxy-2-naphthoyl-CoA => 1,4-Dihydroxy-2-naphthoate. 1,4-Dihydroxy-2-naphthoyl-CoA + H2O <=> 1,4-Dihydroxy-2-naphthoate + CoA (R07262, EC 3.1.2.28). Catalysed by 1,4-dihydroxy-2-naphthoyl-CoA hydrolase: JYB87_14450.
Step 8: 1,4-Dihydroxy-2-naphthoate + all-trans-Polyprenyl diphosphate => Demethylmenaquinol. all-trans-Polyprenyl diphosphate + 1,4-Dihydroxy-2-naphthoate <=> Demethylmenaquinol + Diphosphate + CO2 (R10757, EC 2.5.1.74). Catalysed by 1,4-dihydroxy-2-naphthoate polyprenyltransferase: JYB87_13520.
Step 9: Demethylmenaquinol => Menaquinol. Demethylmenaquinol + S-Adenosyl-L-methionine <=> Menaquinol + S-Adenosyl-L-homocysteine (R09736, EC 2.1.1.163). Catalysed by demethylmenaquinone methyltransferase / 2-methoxy-6-polyprenyl-1,4-benzoquinol methylase: ubiE (JYB87_16920).

## Reaction sequence 2
Step 1: Chorismate <=> 4-Hydroxybenzoate. 4-Hydroxybenzoate + Pyruvate <=> Chorismate (R01302, EC 4.1.3.40). Catalysed by chorismate lyase: JYB87_17985.
Step 2: 4-Hydroxybenzoate + all-trans-Polyprenyl diphosphate => 4-Hydroxy-3-polyprenylbenzoate. all-trans-Polyprenyl diphosphate + 4-Hydroxybenzoate <=> 4-Hydroxy-3-polyprenylbenzoate + Diphosphate (R05000, EC 2.5.1.39). Catalysed by 4-hydroxybenzoate polyprenyltransferase: ubiA (JYB87_16335).
Step 3: 4-Hydroxy-3-polyprenylbenzoate => 2-Polyprenylphenol. 2-Polyprenylphenol + CO2 <=> 4-Hydroxy-3-polyprenylbenzoate (R04985, EC 4.1.1.98). Catalysed by 4-hydroxy-3-polyprenylbenzoate decarboxylase: ubiD (JYB87_16015); flavin prenyltransferase: JYB87_15355.
Step 4: 2-Polyprenylphenol => 2-Polyprenyl-6-hydroxyphenol. 2-Polyprenylphenol + NADPH + H+ + Oxygen <=> 2-Polyprenyl-6-hydroxyphenol + NADP+ + H2O (R08768, EC 1.14.13.240). Catalysed by 2-polyprenylphenol 6-hydroxylase: JYB87_04160.
Step 5: 2-Polyprenyl-6-hydroxyphenol => 2-Polyprenyl-6-methoxyphenol. 2-Polyprenyl-6-hydroxyphenol + S-Adenosyl-L-methionine <=> 2-Polyprenyl-6-methoxyphenol + S-Adenosyl-L-homocysteine (R08769, EC 2.1.1.222). Catalysed by 2-polyprenyl-6-hydroxyphenyl methylase / 3-demethylubiquinone-9 3-methyltransferase: ubiG (JYB87_08475).
Step 6: 2-Polyprenyl-6-methoxyphenol => 2-Methoxy-6-all-trans-polyprenyl-1,4-benzoquinol. 2-Polyprenyl-6-methoxyphenol + Oxygen <=> 2-Methoxy-6-all-trans-polyprenyl-1,4-benzoquinol + H2O (R12658, EC 1.14.13.-). Catalysed by 2-octaprenyl-6-methoxyphenol hydroxylase: ubiH (JYB87_04155).
Step 7: 2-Methoxy-6-all-trans-polyprenyl-1,4-benzoquinol => 5-Methoxy-2-methyl-3-(all-trans-polyprenyl)benzene-1,4-diol. S-Adenosyl-L-methionine + 2-Methoxy-6-all-trans-polyprenyl-1,4-benzoquinol <=> S-Adenosyl-L-homocysteine + 5-Methoxy-2-methyl-3-(all-trans-polyprenyl)benzene-1,4-diol (R09737, EC 2.1.1.201). Catalysed by demethylmenaquinone methyltransferase / 2-methoxy-6-polyprenyl-1,4-benzoquinol methylase: ubiE.
Step 8: 5-Methoxy-2-methyl-3-(all-trans-polyprenyl)benzene-1,4-diol => 3-Demethylubiquinol. 5-Methoxy-2-methyl-3-(all-trans-polyprenyl)benzene-1,4-diol + Reduced acceptor + Oxygen <=> 3-Demethylubiquinol + Acceptor + H2O (R12067, EC 1.14.99.60). Catalysed by 3-demethoxyubiquinol 3-hydroxylase: JYB87_05025.
Step 9: 3-Demethylubiquinol => Ubiquinol. S-Adenosyl-L-methionine + 3-Demethylubiquinol <=> S-Adenosyl-L-homocysteine + Ubiquinol (R12657, EC 2.1.1.64). Catalysed by 2-polyprenyl-6-hydroxyphenyl methylase / 3-demethylubiquinone-9 3-methyltransferase: ubiG.

## Further reactions
- Phylloquinone => Phylloquinol. Phylloquinone + NADH + H+ <=> Phylloquinol + NAD+ (R03816, EC 1.6.5.2). Catalysed by NAD(P)H dehydrogenase (quinone): JYB87_06090.
- Links 2-Polyprenyl-3-methyl-6-methoxy-1,4-benzoquinone and 2-Polyprenyl-3-methyl-5-hydroxy-6-methoxy-1,4-benzoquinone. 2-Polyprenyl-3-methyl-6-methoxy-1,4-benzoquinone + Reduced acceptor + Oxygen <=> 2-Polyprenyl-3-methyl-5-hydroxy-6-methoxy-1,4-benzoquinone + Acceptor + H2O (R08775, EC 1.14.13.-). Catalysed by 3-demethoxyubiquinol 3-hydroxylase: JYB87_05025.
- Menaquinone => Menaquinol. Menaquinone + H+ + NADH <=> Menaquinol + NAD+ (R02964, EC 1.6.5.2). Catalysed by NAD(P)H dehydrogenase (quinone): JYB87_06090.
- 2-Polyprenyl-6-methoxyphenol + Oxygen <=> 2-Polyprenyl-6-methoxy-1,4-benzoquinone + H2O (R08773, EC 1.14.13.-). Catalysed by 2-octaprenyl-6-methoxyphenol hydroxylase: ubiH.
- 2-Polyprenyl-6-methoxy-1,4-benzoquinone + S-Adenosyl-L-methionine <=> 2-Polyprenyl-3-methyl-6-methoxy-1,4-benzoquinone + S-Adenosyl-L-homocysteine (R08774). Catalysed by demethylmenaquinone methyltransferase / 2-methoxy-6-polyprenyl-1,4-benzoquinol methylase: ubiE.

## Compounds on the reference map, across all species
L-Tyrosine; 4-Hydroxybenzoate; p-Coumaroyl-CoA; Chorismate; Geranyl diphosphate; Geranylgeranyl diphosphate; Ubiquinol; trans-Cinnamate; Homogentisate; 4-Coumarate; Menaquinone; Isochorismate; 3-(4-Hydroxyphenyl)pyruvate; Phylloquinone; alpha-Tocopherol; gamma-Tocopherol; 2-Succinylbenzoate; 4-Hydroxybenzoyl-CoA; 2-Succinylbenzoyl-CoA; Phylloquinol; 1,4-Dihydroxy-2-naphthoate; (R)-3-(4-Hydroxyphenyl)lactate; 4-(beta-D-Glucosyloxy)benzoate; all-trans-Nonaprenyl diphosphate; Phytyl diphosphate; 2-Polyprenylphenol; (1R,6R)-6-Hydroxy-2-succinylcyclohexa-2,4-diene-1-carboxylate; Menaquinol; all-trans-Polyprenyl diphosphate; 4-Hydroxy-3-polyprenylbenzoate; Vitamin K1 epoxide; Spirodilactone; Geranylhydroquinone; 2-Phytyl-1,4-naphthoquinone; delta-Tocopherol; beta-Tocopherol; alpha-Tocotrienol; beta-Tocotrienol; gamma-Tocotrienol; delta-Tocotrienol; 1,4-Dihydroxy-2-naphthoyl-CoA; 2-Methyl-6-phytylquinol; 2,3-Dimethyl-5-phytylquinol; 2-Succinyl-5-enolpyruvyl-6-hydroxy-3-cyclohexene-1-carboxylate; Plastoquinol-9; Futalosine; Dehypoxanthine futalosine; Cyclic dehypoxanthine futalosine; 1,4-Dihydroxy-6-naphthoate; Shikonin; 2-Polyprenyl-6-hydroxyphenol; 2-Polyprenyl-6-methoxyphenol; 3,4-Dihydroxy-5-polyprenylbenzoate; 3-Methoxy-4-hydroxy-5-polyprenylbenzoate; 2-Methyl-6-solanyl-1,4-benzoquinol; Geranyl-hydroxybenzoate; 3''-Hydroxy-geranylhydroquinone; Deoxyshikonin; Dihydroechinofuran; Dihydroshikonofuran; Demethylmenaquinol; 2-Methoxy-6-all-trans-polyprenyl-1,4-benzoquinol; 5-Methoxy-2-methyl-3-(all-trans-polyprenyl)benzene-1,4-diol; 2,3-Epoxymenaquinone; 6-Geranylgeranyl-2-methylbenzene-1,4-diol; 6-Geranylgeranyl-2,3-dimethylbenzene-1,4-diol; 3-[(1-Carboxyvinyl)oxy]benzoate; 6-Amino-6-deoxyfutalosine; Demethylphylloquinol; 3-Demethylubiquinol; 2-Carboxy-1,4-naphthoquinone

This pathway is Ubiquinone and other terpenoid-quinone biosynthesis - Shewanella avicenniae.
KEGG pathway savi00130
Class: Metabolism > Metabolism of cofactors and vitamins

Ubiquinone (UQ), also called coenzyme Q, and plastoquinone (PQ) are electron carriers in oxidative phosphorylation and photosynthesis, respectively. The quinoid nucleus of ubiquinone is derived from the shikimate pathway; 4-hydroxybenzoate is directly formed from chorismate in bacteria, while it can be formed from either chorismate or tyrosine in yeast. The following biosynthesis of terpenoid moiety involves reactions of prenylation, decarboxylation, and three hydroxylations alternating with three methylations. The order of these reactions are somewhat different between bacteria and yeast. Phylloquinone (vitamin K1), menaquinone (vitamin K2), and tocopherol (vitamin E) are fat-soluble vitamins. Phylloquinone is a compound present in all photosynthetic plants serving as a cofactor for photosystem I-mediated electron transport. Menaquinone is an obligatory component of the electron-transfer pathway in bacteria.

## Modules complete in this genome
- Menaquinone biosynthesis, chorismate (+ polyprenyl-PP) => menaquinol (M00116)
- Ubiquinone biosynthesis, prokaryotes, chorismate (+ polyprenyl-PP) => ubiquinol (M00117)

## Related pathways
- Oxidative phosphorylation; Phenylalanine, tyrosine and tryptophan biosynthesis; Terpenoid backbone biosynthesis
